Pathway: Selenocompound metabolism - Mycobacterium shigaense
KEGG pathway mshg00450
Organism: Mycobacterium shigaense (Prokaryotes > Bacteria > Actinomycetota > Mycobacterium)
The steps and any description are KEGG's general ones. This genome's genes are matched to them by orthology.
Class: Metabolism > Metabolism of other amino acids

## Reactions
- L-Selenocysteine => L-Alanine + Hydrogen selenide. L-Selenocysteine + Reduced acceptor <=> Hydrogen selenide + L-Alanine + Acceptor (R03599, EC 4.4.1.16). Catalysed by cysteine desulfurase / selenocysteine lyase: csd1 (MSG_03333), csd (MSG_02137).
- Hydrogen selenide => Selenophosphoric acid. ATP + Hydrogen selenide + H2O <=> AMP + Selenophosphoric acid + Orthophosphate (R03595, EC 2.7.9.3). Catalysed by selenide, water dikinase: selD (MSG_00148).
- L-Seryl-tRNA(Sec) + Selenophosphoric acid => L-Selenocysteinyl-tRNA(Sec). L-Seryl-tRNA(Sec) + Selenophosphoric acid <=> L-Selenocysteinyl-tRNA(Sec) + Orthophosphate (R08219, EC 2.9.1.1). Catalysed by L-seryl-tRNA(Ser) seleniumtransferase: selA (MSG_00150).
- Selenate => Adenylyl selenate. ATP + Selenate <=> Diphosphate + Adenylyl selenate (R04929, EC 2.7.7.4). Catalysed by bifunctional enzyme CysN/CysC: cysNC (MSG_03703), MSG_03820; sulfate adenylyltransferase subunit 2: cysD (MSG_03704), MSG_03819.
- Se-Methyl-L-selenocysteine => Methaneselenol. Se-Methyl-L-selenocysteine + H2O <=> Pyruvate + Ammonia + Methaneselenol (R09366, EC 4.4.1.1). Catalysed by cystathionine gamma-lyase: MSG_01557.
- L-Selenocysteine => L-Selenocystathionine. O-Phosphorylhomoserine + L-Selenocysteine <=> L-Selenocystathionine + Orthophosphate (R04944, EC 2.5.1.48). Catalysed by cystathionine gamma-synthase: metB (MSG_03946).
- L-Selenocystathionine => Selenohomocysteine. L-Selenocystathionine + H2O <=> Selenohomocysteine + Ammonia + Pyruvate (R04941, EC 4.4.1.13). Catalysed by cysteine-S-conjugate beta-lyase: MSG_03234.
- Selenohomocysteine => L-Selenomethionine. Selenohomocysteine + 5-Methyltetrahydropteroyltri-L-glutamate <=> L-Selenomethionine + Tetrahydropteroyltri-L-glutamate (R09365, EC 2.1.1.13, 2.1.1.14). Catalysed by 5-methyltetrahydrofolate--homocysteine methyltransferase: MSG_03001; 5-methyltetrahydropteroyltriglutamate--homocysteine methyltransferase: metE (MSG_03877).
- L-Selenomethionine => Methaneselenol. L-Selenomethionine + H2O <=> Methaneselenol + Ammonia + 2-Oxobutanoate (R04770, EC 4.4.1.1). Catalysed by cystathionine gamma-lyase: MSG_01557.
- L-Selenomethionine => Selenomethionyl-tRNA(Met). ATP + L-Selenomethionine + tRNA(Met) <=> AMP + Diphosphate + Selenomethionyl-tRNA(Met) (R04773, EC 6.1.1.10). Catalysed by methionyl-tRNA synthetase: metG (MSG_04009).
- L-Selenocysteine => L-Selenocystathionine. O-Succinyl-L-homoserine + L-Selenocysteine <=> L-Selenocystathionine + Succinate (R04946, EC 2.5.1.48). Catalysed by cystathionine gamma-synthase: metB.
- Selenite => Hydrogen selenide. Hydrogen selenide + 3 NADP+ + 3 H2O <=> Selenite + 3 NADPH + 5 H+ (R03596, EC 1.8.1.9). Catalysed by thioredoxin reductase (NADPH): MSG_00980, MSG_02142, trxB (MSG_04974).
- Methylselenic acid => Methaneselenol. 2 NADPH + 2 H+ + Methylselenic acid <=> 2 NADP+ + 2 H2O + Methaneselenol (R09372, EC 1.8.1.9). Catalysed by thioredoxin reductase (NADPH): MSG_00980, MSG_02142, trxB.
